# Polycyclic aromatic hydrocarbon degradation - Mycolicibacterium sediminis
KEGG pathway msei00624
Organism: Mycolicibacterium sediminis (Prokaryotes > Bacteria > Actinomycetota > Mycolicibacterium)
The steps and any description are KEGG's general ones. This genome's genes are matched to them by orthology.
Class: Metabolism > Xenobiotics biodegradation and metabolism

[Reactions]
3,4-Dihydroxybenzoate => 3-Carboxy-cis,cis-muconate. 3,4-Dihydroxybenzoate + Oxygen <=> 3-Carboxy-cis,cis-muconate (R01631, EC 1.13.11.3). Catalysed by protocatechuate 3,4-dioxygenase, alpha subunit: pcaG (MSEDJ_10060); protocatechuate 3,4-dioxygenase, beta subunit: pcaH (MSEDJ_10070).
